Butanoate metabolism in Thiomonas sp. (strain 3As)
Subsystem of Path2Models BMID000000142146, a genome-scale metabolic model of Thiomonas sp. (strain 3As). It holds 18 reactions and 33 genes.
The model assigns no subsystems; reactions are grouped by the KEGG pathway of their KEGG reaction, so a group may be only a fragment of its pathway. Arrows are two-way because the pipeline did not curate directions.

- H2O + crotonoyl-CoA(4-) ⇌ (S)-3-hydroxybutanoyl-CoA(4-) in the intracellular. (S)-3-Hydroxybutanoyl-CoA hydro-lyase (EC 4.2.1.-, 4.2.1.116, 4.2.1.17, 4.2.1.55), encoded by THI_RS01575 or THI_RS02175. KEGG R03026.
- H(+) + NADH(2-) + acetoacetyl-CoA(4-) ⇌ (S)-3-hydroxybutanoyl-CoA(4-) + NAD(+) in the intracellular. (S)-3-Hydroxybutanoyl-CoA:NAD+ oxidoreductase (EC 1.1.1.157, 1.1.1.211, 1.1.1.35), encoded by THI_RS13850 or THI_RS02180 or THI_RS16410. KEGG R01975.
- H(+) + acetoacetyl-CoA(4-) + NADPH ⇌ (S)-3-hydroxybutanoyl-CoA(4-) + NADP(+) in the intracellular. (S)-3-Hydroxybutanoyl-CoA:NADP+ oxidoreductase (EC 1.1.1.157, 1.1.1.35), encoded by THI_RS02180 or THI_RS16410 or THI_RS13850. KEGG R01976.
- 2 H(+) + succinate(2-) + NADPH ⇌ 4-oxobutanoate + H2O + NADP(+) in the intracellular. Succinate-semialdehyde:NADP+ oxidoreductase (EC 1.2.1.16, 1.2.1.79), encoded by THI_RS04590. KEGG R00714.
- H(+) + acetoacetyl-CoA(4-) + NADPH ⇌ (R)-3-hydroxybutanoyl-CoA(4-) + NADP(+) in the intracellular. (R)-3-Hydroxybutanoyl-CoA:NADP+ oxidoreductase (EC 1.1.1.36), encoded by phbB. KEGG R01977.
- CoA + poly(3-hydroxybutyrate) ⇌ (R)-3-hydroxybutanoyl-CoA(4-) in the intracellular. R04254 (EC 2.3.1.-), encoded by THI_RS06690 or phaC. KEGG R04254.
- 2 H(+) + NADH(2-) + succinate(2-) ⇌ 4-oxobutanoate + H2O + NAD(+) in the intracellular. Succinate-semialdehyde:NAD+ oxidoreductase (EC 1.2.1.16, 1.2.1.24), encoded by THI_RS04590. KEGG R00713.
- (R)-3-hydroxybutanoate + NAD(+) ⇌ H(+) + NADH(2-) + acetoacetate in the intracellular. (R)-3-Hydroxybutanoate:NAD+ oxidoreductase (EC 1.1.1.30), encoded by THI_RS03915. KEGG R01361.
- acetoacetate + acetyl-CoA(4-) ⇌ (3S)-3-hydroxy-3-methylglutaryl-CoA(5-) in the intracellular. (S)-3-hydroxy-3-methylglutaryl-CoA acetoacetate-lyase (acetyl-CoA-forming) (EC 4.1.3.4), encoded by THI_RS15040. KEGG R01360.
- diphosphate(3-) + acetoacetyl-CoA(4-) + AMP ⇌ CoA + acetoacetate + ATP in the intracellular. Acetoacetate:CoA ligase (AMP-forming) (EC 6.2.1.16), encoded by THI_RS09520. KEGG R01357.
- (R)-malate(2-) + NAD(+) ⇌ NADH(2-) + CO(2) + pyruvate in the intracellular. (R)-Malate:NAD+ oxidoreductase (decarboxylating) (EC 1.1.1.83), encoded by THI_RS06495. KEGG R00215.
- H(+) + 2 pyruvate ⇌ CO(2) + 2-acetyllactate in the intracellular. pyruvate:pyruvate acetaldehydetransferase (decarboxylating) (EC 2.2.1.6, 4.1.3.18), encoded by ilvN or THI_RS11410. KEGG R00006, R00226.
- H(+) + CO(2) + reduced ferredoxin + acetyl-CoA(4-) ⇌ CoA + oxidized ferredoxin + pyruvate in the intracellular. pyruvate:ferredoxin 2-oxidoreductase (CoA-acetylating) (EC 1.2.7.-, 1.2.7.1), encoded by THI_RS00275 or THI_RS02250 or THI_RS02255 or THI_RS02260 or THI_RS02420 or THI_RS02425 or THI_RS02430 or lpdA or THI_RS10265 or lpdA or aceF or aceE. KEGG R01196.
- 4-oxobutanoate + L-alanine zwitterion ⇌ 4-aminobutanoate + pyruvate in the intracellular. 4-aminobutyrate transaminase (pyruvate dependent) (EC 2.6.1.-, 2.6.1.96), encoded by gabT. KEGG R10178.
- 4-oxobutanoate + L-glutamate ⇌ 4-aminobutanoate + 2-oxoglutarate in the intracellular. 4-aminobutanoate:2-oxoglutarate aminotransferase (EC 2.6.1.19), encoded by gabT. KEGG R01648.
- CoA + pyruvate ⇌ acetyl-CoA(4-) + formate in the intracellular. Acetyl-CoA:formate C-acetyltransferase (EC 1.97.1.4, 2.3.1.54), encoded by THI_RS00275 or THI_RS02250 or THI_RS02255 or THI_RS02260 or THI_RS02420 or THI_RS02425 or THI_RS02430 or lpdA or THI_RS10265 or lpdA or aceF or aceE. KEGG R00212.
- CoA + acetoacetyl-CoA(4-) ⇌ 2 acetyl-CoA(4-) in the intracellular. Acetyl-CoA:acetyl-CoA C-acetyltransferase (EC 2.3.1.16, 2.3.1.9), encoded by THI_RS07485 or THI_RS15105. KEGG R00238.
- succinate(2-) + Ubiquinone ⇌ Ubiquinol + fumarate(2-) in the intracellular. Succinate:ubiquinone oxidoreductase (EC 1.3.5.1), encoded by THI_RS12450 or sdhA or sdhD or sdhC. KEGG R02164.

Genes: THI_RS13850, THI_RS02180, THI_RS16410, THI_RS01575, THI_RS02175, THI_RS07485, THI_RS15105, THI_RS15040, THI_RS03915, THI_RS04590, gabT, ilvN, THI_RS11410, phbB, THI_RS09520, THI_RS06690, phaC, THI_RS06495, THI_RS00275, THI_RS02250, THI_RS02255, THI_RS02260, THI_RS02420, THI_RS02425, THI_RS02430, lpdA, THI_RS10265, aceF, aceE, THI_RS12450, sdhA, sdhD, sdhC